Dimethylallyl diphosphate biosynthesis in Actinomadura geliboluensis

Class: Isoprenoid biosynthesis. Proteins placed by automatic annotation (unreviewed entries).

Sub-pathway: dimethylallyl diphosphate from (2E)-4-hydroxy-3-methylbutenyl diphosphate
Step 1 of 1: 4-hydroxy-3-methylbut-2-enyl diphosphate reductase (EC 1.17.7.4). Genes: ispH (ETD96_26370, A0A5S4GN12)
  isopentenyl diphosphate + 2 oxidized [2Fe-2S]-[ferredoxin] + H2O = (2E)-4-hydroxy-3-methylbut-2-enyl diphosphate + 2 reduced [2Fe-2S]-[ferredoxin] + 2 H(+) [RHEA:24488]
  dimethylallyl diphosphate + 2 oxidized [2Fe-2S]-[ferredoxin] + H2O = (2E)-4-hydroxy-3-methylbut-2-enyl diphosphate + 2 reduced [2Fe-2S]-[ferredoxin] + 2 H(+) [RHEA:24825]

Sub-pathway: dimethylallyl diphosphate from isopentenyl diphosphate
Step 1 of 1: isopentenyl-diphosphate Delta-isomerase (EC 5.3.3.2). Genes: idi (ETD96_21215, A0A5S4GTL6)
  isopentenyl diphosphate = dimethylallyl diphosphate [RHEA:23284]
